Organism: Phyllostachys edulis

Inferred computationally, by protein orthology, from the curated rice pathway; names of forms and residue numbers follow that pathway's proteins.

Steps in order:

Step 1. Conversion of NAcGlu to N-acetylglutamyl phosphate
Reaction: NAcGlu + ATP → N-acetylglutamyl-phosphate + ADP
Compartment: plastid stroma
Enzyme or catalyst: Homologues of acetylglutamate kinase, acetylglutamate kinase activity (EC 2.7.2.8)
Where:
  NAcGlu = N-acetyl-L-glutamic acid
  N-acetylglutamyl-phosphate = N-acetyl-L-gamma-glutamyl phosphate
  Homologues of acetylglutamate kinase = any of PH01087750G0010, PH01000343G0880
Next: step 2

Step 2. Conversion of N-acetylglutamyl phosphate to N-acetyl-L-glutamate-5-semialdehyde
Reaction: N-acetylglutamyl-phosphate + NADPH → N-acetyl-L-glutamate 5-semialdehyde + NADP+ + Pi
Compartment: plastid stroma
Enzyme or catalyst: Homologues of N-acetyl-gamma-glutamyl-phosphate reductase, N-acetyl-gamma-glutamyl-phosphate reductase (NADP+) activity (EC 1.2.1.38)
Where:
  N-acetyl-L-glutamate 5-semialdehyde = 2-acetamido-5-oxopentanoic acid
  Homologues of N-acetyl-gamma-glutamyl-phosphate reductase = any of PH01001332G0120, PH01002321G0210
Next: step 3

Step 3. Conversion of L-Glu to N-acetyl-L-ornithine
Reaction: L-Glu + N-acetyl-L-glutamate 5-semialdehyde → N-acetyl-L-ornithine + 2OG
Compartment: plastid stroma
Enzyme or catalyst: PH01000823G0530, aspartate-semialdehyde dehydrogenase (NADP+) activity (EC 1.2.1.11)
Where:
  L-Glu = L-glutamate(1-)
  N-acetyl-L-ornithine = N(2)-acetyl-L-ornithine
  2OG = 2-oxoglutarate(2-)
Next: step 4
Leads on, in another pathway, to: Synthesis of L-Ornithine catalyzed by deacetylase

Step 4. Synthesis of L-Ornithine catalyzed by acetyltransferase
Reaction: N-acetyl-L-ornithine + L-Glu → L-Orn + NAcGlu
Compartment: plastid stroma
Enzyme or catalyst: PH01001255G0590, L-glutamate N-acetyltransferase activity, acting on acetyl-L-ornithine as donor (EC 2.3.1.35)
Where:
  L-Orn = L-ornithinium(1+)
Next: step 5
Leads on, in another pathway, to: ornithine carbamoyltransferase; Conversion of L-Ornithine to L-citrulline; ornithine carbamoyltransferase (L-ornithine to L-citrulline)

Step 5. Ornithine carbamoyltransferase
Reaction: L-Orn + CAP → L-Cit + Pi
Compartment: plastid stroma
Where:
  CAP = carbamoyl phosphate
  L-Cit = L-citrulline zwitterion

Step 6. Conversion of L-citrulline to L-argininosuccinate
Reaction: L-Asp + L-Cit + ATP → N-(L-Arginino)succinate + PPi + adenosine 5'-monophosphate
Compartment: plastid stroma
Enzyme or catalyst: PH01006110G0040, argininosuccinate synthase activity (EC 6.3.4.5)
Where:
  L-Asp = L-aspartate(1-)
  N-(L-Arginino)succinate = (N(omega)-L-arginino)succinate(1-)
Follows, from another pathway: Conversion of L-Ornithine to L-citrulline
Next: step 7

Step 7. Synthesis of Arginine from L-argininosuccinate
Reaction: N-(L-Arginino)succinate → L-Arg + FUMA
Compartment: plastid stroma
Enzyme or catalyst: Homologues of argininosuccinate lyase, argininosuccinate lyase activity (EC 4.3.2.1)
Where:
  L-Arg = L-argininium(1+)
  FUMA = fumarate(1-)
  Homologues of argininosuccinate lyase = any of PH01000181G0350, PH01000412G0290

Members (9): PH01000181G0350, PH01000343G0880, PH01000412G0290, PH01000823G0530, PH01001255G0590, PH01001332G0120, PH01002321G0210, PH01006110G0040, PH01087750G0010

These steps make up the pathway: Arginine biosynthesis II (acetyl cycle)
Plant Reactome R-PED-1119622; GO: obsolete L-arginine biosynthetic process via ornithine (GO:0042450)

Parent pathway: Amino acid biosynthesis